# Phytohormone action > abscisic acid > perception and signalling > receptor activities > cytoplasm-localized receptor complex

Organism: Tripterygium wilfordii
Source: MapMan bin assignment (PLAZA 5.0)

Phytohormone action > abscisic acid > perception and signalling > receptor activities > cytoplasm-localized receptor complex > receptor component PYL/RCAR (15):
TWI59G0534, TWI77G0376, TWI38G0388, TWI53G1310, TWI63G0872, TWI34G0877, TWI15G0232, TWI73G0810, TWI53G1074, TWI32G1244, TWI60G1651, TWI14G0608, TWI14G1316, TWI23G0340, TWI74G1362

Phytohormone action > abscisic acid > perception and signalling > receptor activities > cytoplasm-localized receptor complex > regulatory phosphatase component (4):
TWI32G0447, TWI34G0417, TWI34G1797, TWI63G0951

Identifier: 11.1.2.1.1
Parent bin: Phytohormone action > abscisic acid > perception and signalling > receptor activities
Child terms with annotated genes: Phytohormone action > abscisic acid > perception and signalling > receptor activities > cytoplasm-localized receptor complex > receptor component PYL/RCAR (15); Phytohormone action > abscisic acid > perception and signalling > receptor activities > cytoplasm-localized receptor complex > regulatory phosphatase component (4)
